Menaquinone biosynthesis in Arthrobacter glacialis

Class: Quinol/quinone metabolism. Proteins placed by automatic annotation (unreviewed entries).

Sub-pathway: menaquinol from 1,4-dihydroxy-2-naphthoate
Step 1 of 2: 1,4-dihydroxy-2-naphthoate polyprenyltransferase (EC 2.5.1.74). Genes: menA (CVS27_07190, A0A2S3ZZL9)
  an all-trans-polyprenyl diphosphate + 1,4-dihydroxy-2-naphthoate + H(+) = a 2-demethylmenaquinol + CO2 + diphosphate [RHEA:26478]
Step 2 of 2: demethylmenaquinone methyltransferase (EC 2.1.1.163). Genes: menG (CVS27_06945, A0A2S3ZZE9)
  a 2-demethylmenaquinol + S-adenosyl-L-methionine = a menaquinol + S-adenosyl-L-homocysteine + H(+) [RHEA:42640]

Not placed at a step:
Member: o-succinylbenzoate synthase (EC 4.2.1.113). Genes: menC (CVS27_06980, A0A2S3ZZ45)
  (1R,6R)-6-hydroxy-2-succinyl-cyclohexa-2,4-diene-1-carboxylate = 2-succinylbenzoate + H2O [RHEA:10196]
Member: 2-succinyl-5-enolpyruvyl-6-hydroxy-3-cyclohexene-1-carboxylic-acid synthase (EC 2.2.1.9). Genes: menD (CVS27_06975, A0A2S3ZYL0)
  isochorismate + 2-oxoglutarate + H(+) = 5-enolpyruvoyl-6-hydroxy-2-succinyl-cyclohex-3-ene-1-carboxylate + CO2 [RHEA:25593]
Member: 1,4-dihydroxy-2-naphthoyl-CoA synthase (EC 4.1.3.36). Genes: menB (CVS27_07180, A0A2S3ZYH4)
  2-succinylbenzoyl-CoA + H(+) = 1,4-dihydroxy-2-naphthoyl-CoA + H2O [RHEA:26562]
